Pathway: Lysine biosynthesis - Pediococcus siamensis
KEGG pathway psis00300
Organism: Pediococcus siamensis (Prokaryotes > Bacteria > Bacilli > Pediococcus)
Projected from a reference pathway through KEGG orthologs, so not all of it need apply to this organism.
Only part of this genome's gene assignments is listed here.
Class: Metabolism > Amino acid metabolism

Lysine biosynthesis, acetyl-DAP pathway, aspartate => lysine (module M00525, complete in this genome):
1) L-Aspartate => 4-Phospho-L-aspartate. ATP + L-Aspartate <=> ADP + 4-Phospho-L-aspartate (R00480, EC 2.7.2.4). Catalysed by aspartate kinase: ACLJJ6_01395.
2) 4-Phospho-L-aspartate => L-Aspartate 4-semialdehyde. Reaction R02291.
3) L-Aspartate 4-semialdehyde => (2S,4S)-4-Hydroxy-2,3,4,5-tetrahydrodipicolinate. Reaction R10147.
4) (2S,4S)-4-Hydroxy-2,3,4,5-tetrahydrodipicolinate => 2,3,4,5-Tetrahydrodipicolinate. 2,3,4,5-Tetrahydrodipicolinate + NAD+ + H2O <=> (2S,4S)-4-Hydroxy-2,3,4,5-tetrahydrodipicolinate + NADH + H+ (R04198, EC 1.17.1.8). Catalysed by 4-hydroxy-tetrahydrodipicolinate reductase: dapB (ACLJJ6_01420). Alternatively: 2,3,4,5-Tetrahydrodipicolinate + NADP+ + H2O <=> (2S,4S)-4-Hydroxy-2,3,4,5-tetrahydrodipicolinate + NADPH + H+ (R04199, EC 1.17.1.8). Catalysed by 4-hydroxy-tetrahydrodipicolinate reductase: dapB.
5) 2,3,4,5-Tetrahydrodipicolinate => N-Acetyl-L-2-amino-6-oxopimelate. 2,3,4,5-Tetrahydrodipicolinate + Acetyl-CoA + H2O <=> N-Acetyl-L-2-amino-6-oxopimelate + CoA (R04364, EC 2.3.1.89). Catalysed by tetrahydrodipicolinate N-acetyltransferase: dapD (ACLJJ6_01405).
6) N-Acetyl-L-2-amino-6-oxopimelate => N6-Acetyl-LL-2,6-diaminoheptanedioate. Reaction R04467.
7) N6-Acetyl-LL-2,6-diaminoheptanedioate <=> LL-2,6-Diaminoheptanedioate. Reaction R02733.
8) LL-2,6-Diaminoheptanedioate <=> meso-2,6-Diaminoheptanedioate (R02735, EC 5.1.1.7). Catalysed by diaminopimelate epimerase: dapF (ACLJJ6_01390).
9) meso-2,6-Diaminoheptanedioate => L-Lysine. meso-2,6-Diaminoheptanedioate <=> L-Lysine + CO2 (R00451, EC 4.1.1.20). Catalysed by diaminopimelate decarboxylase: lysA (ACLJJ6_01400).

Modules complete in this genome:
  Lysine biosynthesis, acetyl-DAP pathway, aspartate => lysine (M00525)
